Organism: Olea europaea
Source: MapMan bin assignment (PLAZA 5.0)

Genes assigned to this bin (3):
- Oeu016020.1
- Oeu024366.1
- Oeu041538.1

MapMan bin: Vesicle trafficking > post-Golgi trafficking > vesicle tethering > RAB-GTPase activities > E-class RAB GTPase
Identifier: 22.3.4.1.5
Parent bin: Vesicle trafficking > post-Golgi trafficking > vesicle tethering > RAB-GTPase activities
